Xylene degradation - Chenggangzhangella methanolivorans
KEGG pathway cmet00622
Organism: Chenggangzhangella methanolivorans (Prokaryotes > Bacteria > Alphaproteobacteria > Chenggangzhangella)
Projected from a reference pathway through KEGG orthologs, so not all of it need apply to this organism.
Only part of this genome's gene assignments is listed here.
Class: Metabolism > Xenobiotics biodegradation and metabolism

## Reactions
- 2-Hydroxy-2,4-pentadienoate => 4-Hydroxy-2-oxopentanoate. 2-Hydroxy-2,4-pentadienoate + H2O <=> 4-Hydroxy-2-oxopentanoate (R02601, EC 4.2.1.80). Catalysed by 2-keto-4-pentenoate hydratase: K6K41_04755.
- 4-Methylcatechol => 2-Hydroxy-5-methyl-cis,cis-muconic semialdehyde. 4-Methylcatechol + Oxygen <=> 2-Hydroxy-5-methyl-cis,cis-muconic semialdehyde (R05295, EC 1.13.11.2). Catalysed by catechol 2,3-dioxygenase: K6K41_14970.
- 2-Hydroxy-5-methyl-cis,cis-muconate <=> 2-Oxo-5-methyl-cis-muconate (R05389, EC 5.3.2.6). Catalysed by 4-oxalocrotonate tautomerase: K6K41_16955, K6K41_17180.
- 2,3-Dihydroxytoluene => 2-Hydroxy-6-keto-2,4-heptadienoate. 2,3-Dihydroxytoluene + Oxygen <=> 2-Hydroxy-6-keto-2,4-heptadienoate (R04089, EC 1.13.11.2). Catalysed by catechol 2,3-dioxygenase: K6K41_14970.
